Cell cycle organisation > cytokinesis > preprophase microtubule organization > microtubule-associated protein (MOR1)
Asparagus officinalis, MapMan bin assignment (PLAZA 5.0)

Identifier: 13.4.1.1
Parent bin: Cell cycle organisation > cytokinesis > preprophase microtubule organization

Genes assigned to this bin (1):
- evm.TU.AsparagusV1_02.1360.V1.1
